AGORA2 Lachnospiraceae nov ERR1204064: Pyrimidine synthesis
Organism: Lachnospiraceae nov ERR1204064
12 reactions and 21 genes.
Reactions are grouped by the subsystem they have in other AGORA2 strains.

reaction | equation | compartment | EC | gene rule | PMID
CBPS: Carbamoyl-Phosphate Synthase (Glutamine-Hydrolysing) | 2 ATP + L-glutamine + H2O + Bicarbonate => 2 ADP + Carbamoyl phosphate + L-glutamate + 2 H+ + phosphate | cytoplasm | 6.3.5.5 | ERR1204064.contigs.RAST.CDS.178 and ERR1204064.contigs.RAST.CDS.179 | -
ASPCT: aspartate carbamoyltransferase | L-aspartate + Carbamoyl phosphate => N-Carbamoyl-L-aspartate + H+ + phosphate | cytoplasm | 2.1.3.2 | ERR1204064.contigs.RAST.CDS.1544 or ERR1204064.contigs.RAST.CDS.1848 or ERR1204064.contigs.RAST.CDS.1847 or ERR1204064.contigs.RAST.CDS.1543 | -
DHORTS: Dihydroorotase | (S)-dihydroorotate + H2O <=> N-Carbamoyl-L-aspartate + H+ | cytoplasm | 3.5.2.3 | ERR1204064.contigs.RAST.CDS.1540 | -
CTPS2: CTP Synthase (Glutamine) | ATP + L-glutamine + H2O + UTP => ADP + CTP + L-glutamate + 2 H+ + phosphate | cytoplasm | 6.3.4.2 | ERR1204064.contigs.RAST.CDS.1875 | -
DHORD2: dihydoorotic acid dehydrogenase (quinone8) | (S)-dihydroorotate + Ubiquinone-8 => Orotate + Ubiquinol-8 | cytoplasm | 1.3.5.2 | ERR1204064.contigs.RAST.CDS.1538 and ERR1204064.contigs.RAST.CDS.1539 | -
OROTPT: Orotidine-5-phosphate pyrophosphate phosphoribosyltransferase | Orotate + 5-Phospho-alpha-D-ribose 1-diphosphate => Orotidine 5-phosphate + Diphosphate | cytoplasm | 2.4.2.10 | ERR1204064.contigs.RAST.CDS.3626 | -
OMPDC: Orotidine-5-Phosphate Decarboxylase | H+ + Orotidine 5-phosphate => CO2 + UMP | cytoplasm | 4.1.1.23 | ERR1204064.contigs.RAST.CDS.3578 | -
DHORD5: dihydroorotic acid (menaquinone-8) | (S)-dihydroorotate + Menaquinone 8 => Menaquinol 8 + Orotate | cytoplasm | 1.3.5.2 | ERR1204064.contigs.RAST.CDS.1538 and ERR1204064.contigs.RAST.CDS.1539 | -
URIK1: Uridine Kinase (ATP:Uridine) | ATP + Uridine => ADP + H+ + UMP | cytoplasm | 2.7.1.213, 2.7.1.48 | ERR1204064.contigs.RAST.CDS.2663 or ERR1204064.contigs.RAST.CDS.3484 | -
URIK2: uridine kinase (GTP:Uridine) | GTP + Uridine => GDP + H+ + UMP | cytoplasm | 2.7.1.48 | ERR1204064.contigs.RAST.CDS.2663 or ERR1204064.contigs.RAST.CDS.3484 | -
URIK3: uridine kinase (ITP:Uridine) | ITP(3-) + Uridine => H+ + IDP(3-) + UMP | cytoplasm | 2.7.1.48 | ERR1204064.contigs.RAST.CDS.2663 or ERR1204064.contigs.RAST.CDS.3484 | -
YUMPS: yUMP synthetase | alpha-D-Ribose 5-phosphate + uracil <=> H2O + Pseudouridine 5-phosphate | cytoplasm | 4.2.1.70 | (ERR1204064.contigs.RAST.CDS.843 and (ERR1204064.contigs.RAST.CDS.3154 or ERR1204064.contigs.RAST.CDS.1038)) or unknown genes and (ERR1204064.contigs.RAST.CDS.916 or ERR1204064.contigs.RAST.CDS.1229) and ERR1204064.contigs.RAST.CDS.762 and ERR1204064.contigs.RAST.CDS.764 and unknown gene) | -

Genes: ERR1204064.contigs.RAST.CDS.1544, ERR1204064.contigs.RAST.CDS.1848, ERR1204064.contigs.RAST.CDS.1847, ERR1204064.contigs.RAST.CDS.1543, ERR1204064.contigs.RAST.CDS.178, ERR1204064.contigs.RAST.CDS.179, ERR1204064.contigs.RAST.CDS.1875, ERR1204064.contigs.RAST.CDS.1538, ERR1204064.contigs.RAST.CDS.1539, ERR1204064.contigs.RAST.CDS.1540, ERR1204064.contigs.RAST.CDS.3578, ERR1204064.contigs.RAST.CDS.3626, ERR1204064.contigs.RAST.CDS.2663, ERR1204064.contigs.RAST.CDS.3484, ERR1204064.contigs.RAST.CDS.843, ERR1204064.contigs.RAST.CDS.3154, ERR1204064.contigs.RAST.CDS.1038, ERR1204064.contigs.RAST.CDS.916, ERR1204064.contigs.RAST.CDS.1229, ERR1204064.contigs.RAST.CDS.762, ERR1204064.contigs.RAST.CDS.764